Lipoprotein biosynthesis (signal peptide cleavage) in Urbifossiella limnaea

Class: Protein modification. Proteins placed by automatic annotation (unreviewed entries).

Other members. Genes: lspA (ETAA1_59490, A0A517Y2L1)
